ARHGEF18: predicted functional interactions
Reactome functional interaction network. Organism: Homo sapiens.

- ARHGEF18 has a predicted functional interaction (classifier score) with AKAP13 (0.95), ARHGEF28 (0.93).